Organism: Drosophila kikkawai. Proteins placed by automatic annotation (unreviewed entries).

Sub-pathway: L-glutamate from 2-oxoglutarate and L-glutamine (NAD(+) route)
Step 1 of 1: glutamate synthase (NADH) (EC 1.4.1.14). Genes: LOC108078779 (A0A6P4IH52)
  2 L-glutamate + NAD(+) = L-glutamine + 2-oxoglutarate + NADH + H(+) [RHEA:13753]

Pathway: L-glutamate biosynthesis via GLT pathway (amino-acid biosynthesis) in Drosophila kikkawai.
